Vegetative structure development

Organism: Theobroma cacao
Source: Plant Reactome R-TCA-9031670; GO: developmental vegetative growth (GO:0080186)

Inferred computationally, by protein orthology, from the curated rice pathway; names of forms and residue numbers follow that pathway's proteins.

Part of: Growth and developmental processes
Sub-pathways:
- Regulation of leaf development
- Root structure development

Participating genes (sub-pathways included) (39): TCM_000307, TCM_000454, TCM_000556, TCM_002581, TCM_004212, TCM_004541, TCM_004623, TCM_005126, TCM_006024, TCM_006995, TCM_007288, TCM_008908, TCM_016142, TCM_016500, TCM_019463, TCM_019830, TCM_019832, TCM_020051, TCM_020774, TCM_021019, TCM_021207, TCM_022591, TCM_023366, TCM_023653, TCM_025562, TCM_026343, TCM_027101, TCM_028899, TCM_029087, TCM_029792, TCM_030764, TCM_036391, TCM_037332, TCM_037599, TCM_041962, TCM_042004, TCM_042262, TCM_042567, TCM_045438